Organism: Dinghuibacter silviterrae. Proteins placed by automatic annotation (unreviewed entries).

Sub-pathway: malonyl-CoA from acetyl-CoA
Step 1 of 1: biotin carboxylase (EC 6.3.4.14). Genes: EDB95_1675 (A0A4R8DRP2)
  N(6)-biotinyl-L-lysyl-[protein] + hydrogencarbonate + ATP = N(6)-carboxybiotinyl-L-lysyl-[protein] + ADP + phosphate + H(+) [RHEA:13501]
Step 1 of 1: acetyl-CoA carboxytransferase (EC 2.1.3.15). Genes: accA (EDB95_3815, A0A4R8DFH4), accD (EDB95_5157, A0A4R8DJX7)
  N(6)-carboxybiotinyl-L-lysyl-[protein] + acetyl-CoA = N(6)-biotinyl-L-lysyl-[protein] + malonyl-CoA [RHEA:54728]

Pathway: malonyl-CoA biosynthesis (lipid metabolism) in Dinghuibacter silviterrae.
